ammonia assimilation cycle I

Organism: Arabidopsis thaliana Ler
Source: LerCyc enzyme list, placed on PMN pathways by enzyme name (computationally predicted pathway/genome database)

Identifier: PWY-6963
Synonyms: GS/GOGAT pathway
Pathway class: Ammonia Assimilation
Part of: superpathway of ammonia assimilation (plants)
Sub-pathways: L-glutamine biosynthesis I; L-glutamate biosynthesis IV
Evidence in the reference record: computational

Summary (from the reference record of this pathway):
The primary nitrogen assimilation routes in photosynthetic eukaryotes and prokaryotes are nitrogen fixation, nitrate assimilation, and ammonia assimilation. Ammonia is liberated by photorespiration, protein and amino acid metabolism, and the breakdown of nitrogen transport compounds. The rate of ammonia generation during photorespiration is about 10 times the rate of nitrate assimilation. The ammonia released from photorespiration is immediately re-assimilated via the ammonia assimilation cycle. The net result of this cycle is the conversion of one molecule of ammonia to one molecule of glutamate at the expense of one ATP molecule. The pathway includes two steps catalyzed by glutamine synthetase (GS) and glutamate synthase (also known as glutamine oxoglutarate aminotansferase or GOGAT), and thus is often referred to as the GS/GOGAT pathway. Two types of GOGAT are known in photosynthetic organisms - NADH-dependent, and ferredoxin-dependent. NADH-GOGAT is found in the nucleus of vascular plants, fungi, and diatoms. The ferredoxin-dependent enzyme is only found in Cyanobacteria and photosynthetic eukaryotes (see ammonia assimilation cycle II). An NADPH-dependent version of GOGAT is found in non-photosynthetic bacteria and archaea (see ammonia assimilation cycle III).

Steps:
[L-glutamine biosynthesis I]
1. ammonium + L-glutamate + ATP => H+ + L-glutamine + ADP + phosphate (EC 6.3.1.2; GLUTAMINESYN-RXN)
   enzyme: glutamine synthetase, encoded by GENE-AXX17_AT1G59890, GENE-AXX17_AT5G32810, GENE-AXX17_AT5G34760, GENE-AXX17_AT5G16180, GENE-AXX17_AT3G18870, GENE-AXX17_AT1G42570, GENE-AXX17_AT3G47580
[L-glutamate biosynthesis IV]
2. L-glutamine + 2-oxoglutarate + NADH + H+ => 2 L-glutamate + NAD+ (EC 1.4.1.14; GLUTAMATE-SYNTHASE-NADH-RXN)
   enzyme: glutamate synthase, encoded by GENE-AXX17_AT5G52410

Genes (8): GENE-AXX17_AT1G59890, GENE-AXX17_AT5G32810, GENE-AXX17_AT5G34760, GENE-AXX17_AT5G16180, GENE-AXX17_AT3G18870, GENE-AXX17_AT1G42570, GENE-AXX17_AT3G47580, GENE-AXX17_AT5G52410
